Organism: Thermodesulfovibrio yellowstonii DSM 11347, genome GCF_000020985.1 (Other_Bacteria); 14 of 20 orthologous groups of one pathway present.

- PurF, Glutamine phosphoribosylpyrophosphate amidotransferase (COG0034; EC 2.4.2.14): THEYE_RS05920 (WP_012546301.1, 470 aa)
  5-phospho-beta-D-ribosylamine + L-glutamate + diphosphate = 5-phospho-alpha-D-ribose 1-diphosphate + L-glutamine + H2O
- PurD, Phosphoribosylamine-glycine ligase (COG0151; EC 6.3.4.13): THEYE_RS06145 (WP_012545691.1, 421 aa)
  5-phospho-beta-D-ribosylamine + glycine + ATP = N(1)-(5-phospho-beta-D-ribosyl)glycinamide + ADP + phosphate + H(+)
- PurN, Folate-dependent phosphoribosylglycinamide formyltransferase (COG0299; EC 2.1.2.2): THEYE_RS03990 (WP_012545849.1, 216 aa)
  N(1)-(5-phospho-beta-D-ribosyl)glycinamide + (6R)-10-formyltetrahydrofolate = N(2)-formyl-N(1)-(5-phospho-beta-D-ribosyl)glycinamide + (6S)-5,6,7,8-tetrahydrofolate + H(+)
- PurL1, Phosphoribosylformylglycinamidine (FGAM) synthase, synthetase domain (COG0046; EC 6.3.5.3): THEYE_RS03125 (WP_012544968.1, 1303 aa)
  N(2)-formyl-N(1)-(5-phospho-beta-D-ribosyl)glycinamide + L-glutamine + ATP + H2O = 2-formamido-N(1)-(5-O-phospho-beta-D-ribosyl)acetamidine + L-glutamate + ADP + phosphate + H(+)
- PurL2, Phosphoribosylformylglycinamidine (FGAM) synthase, glutamine amidotransferase domain (COG0047; EC 6.3.5.3): THEYE_RS03125 (WP_012544968.1, 1303 aa)
  N(2)-formyl-N(1)-(5-phospho-beta-D-ribosyl)glycinamide + L-glutamine + ATP + H2O = 2-formamido-N(1)-(5-O-phospho-beta-D-ribosyl)acetamidine + L-glutamate + ADP + phosphate + H(+)
- PurM, Phosphoribosylaminoimidazole (AIR) synthetase (COG0150; EC 6.3.3.1): THEYE_RS04385 (WP_012545739.1, 343 aa)
  2-formamido-N(1)-(5-O-phospho-beta-D-ribosyl)acetamidine + ATP = 5-amino-1-(5-phospho-beta-D-ribosyl)imidazole + ADP + phosphate + H(+)
- PurE, Phosphoribosylcarboxyaminoimidazole (NCAIR) mutase (COG0041; EC 5.4.99.18): THEYE_RS04745 (WP_012544997.1, 165 aa)
  5-carboxyamino-1-(5-phospho-D-ribosyl)imidazole + H(+) = 5-amino-1-(5-phospho-D-ribosyl)imidazole-4-carboxylate
- PurC, Phosphoribosylaminoimidazole-succinocarboxamide (SAICAR) synthase (COG0152; EC 6.3.2.6): THEYE_RS06245 (WP_012545457.1, 292 aa)
  5-amino-1-(5-phospho-D-ribosyl)imidazole-4-carboxylate + L-aspartate + ATP = (2S)-2-[5-amino-1-(5-phospho-beta-D-ribosyl)imidazole-4-carboxamido]succinate + ADP + phosphate + 2 H(+)
- PurB, Adenylosuccinate lyase (COG0015; EC 4.3.2.2): THEYE_RS02760 (WP_012545083.1, 430 aa)
  (1) N(6)-(1,2-dicarboxyethyl)-AMP = fumarate + AMP. (2) (2S)-2-[5-amino-1-(5-phospho-beta-D-ribosyl)imidazole-4-carboxamido]succinate = 5-amino-1-(5-phospho-beta-D-ribosyl)imidazole-4-carboxamide + fumarate
- PurH, Phosphoribosylaminoimidazolecarboxamide formyltransferase (AICAR transformylase) (COG0138; EC 2.1.2.3): THEYE_RS06135 (WP_012545749.1, 522 aa)
  (6R)-10-formyltetrahydrofolate + 5-amino-1-(5-phospho-beta-D-ribosyl)imidazole-4-carboxamide = 5-formamido-1-(5-phospho-D-ribosyl)imidazole-4-carboxamide + (6S)-5,6,7,8-tetrahydrofolate
- PurA, Adenylosuccinate synthase (COG0104; EC 6.3.4.4): THEYE_RS04635 (WP_012545033.1, 425 aa)
  IMP + L-aspartate + GTP = N(6)-(1,2-dicarboxyethyl)-AMP + GDP + phosphate + 2 H(+)
- GuaB, IMP dehydrogenase/GMP reductase (COG0516; EC 1.1.1.205): THEYE_RS01020 (WP_012546759.1, 486 aa)
  IMP + NAD(+) + H2O = XMP + NADH + H(+)
- GuaA1, GMP synthase, glutamine amidotransferase domain (COG0518; EC 6.3.5.2): THEYE_RS01015 (WP_012545424.1, 510 aa), THEYE_RS08410 (WP_012545422.1, 229 aa)
  XMP + L-glutamine + ATP + H2O = GMP + L-glutamate + AMP + diphosphate + 2 H(+)
- GuaA2, GMP synthase, PP-ATPase domain/subunit (COG0519; EC 6.3.5.2): THEYE_RS01015 (WP_012545424.1, 510 aa)
  XMP + L-glutamine + ATP + H2O = GMP + L-glutamate + AMP + diphosphate + 2 H(+)
Not found in this genome: PurT (COG0027), PurU (COG0788), PurS (COG1828), PurK (COG0026), PurP (COG1759), PurO (COG3363)

Pathway or system: Purine biosynthesis.
